Organism: Roseibium marinum. Proteins placed by automatic annotation (unreviewed entries).

Sub-pathway: D-fructose 6-phosphate from N-acetylneuraminate
Step 3 of 5: N-acylglucosamine-6-phosphate 2-epimerase (EC 5.1.3.9); N-acylmannosamine kinase (EC 2.7.1.60). Genes: nanE (CLV41_11934, A0A2S3UK49)
  an N-acyl-D-glucosamine 6-phosphate = an N-acyl-D-mannosamine 6-phosphate [RHEA:23932]
  an N-acyl-D-mannosamine + ATP = an N-acyl-D-mannosamine 6-phosphate + ADP + H(+) [RHEA:23832]
Step 5 of 5: glucosamine-6-phosphate deaminase (EC 3.5.99.6). Genes: nagB (CLV41_11940, A0A2S3UKD7)
  alpha-D-glucosamine 6-phosphate + H2O = beta-D-fructose 6-phosphate + NH4(+) [RHEA:12172]

Pathway: N-acetylneuraminate degradation (amino-sugar metabolism) in Roseibium marinum.
